Translation factors in Sandaracinus amylolyticus DSM 53668

Genome GCF_000737325.1 (Myxococcota); 12 of 21 orthologous groups present.

- SUI1, Translation initiation factor 1 (eIF-1/SUI1) (COG0023): DB32_RS14990 (WP_053233143.1, 119 aa)
- TufA, Translation elongation factor EF-Tu, a GTPase (COG0050): DB32_RS13185 (WP_053232793.1, 396 aa)
- Pth, Peptidyl-tRNA hydrolase (COG0193; EC 3.1.1.29): DB32_RS25885 (WP_053235314.1, 194 aa)
- PrfA, Protein chain release factor RF1 (COG0216): DB32_RS38025 (WP_053237555.1, 356 aa)
- Efp, Translation elongation factor P (EF-P)/translation initiation factor 5A (eIF-5A) (COG0231): DB32_RS17935 (WP_053233683.1, 187 aa)
- Tsf, Translation elongation factor EF-Ts (COG0264): DB32_RS16055 (WP_053233342.1, 226 aa)
- InfC, Translation initiation factor IF-3 (COG0290): DB32_RS22575 (WP_053234714.1, 237 aa)
- InfA, Translation initiation factor IF-1 (COG0361): DB32_RS37900 (WP_053237533.1, 87 aa)
- FusA, Translation elongation factor EF-G, a GTPase (COG0480): DB32_RS31100 (WP_053239017.1, 683 aa), DB32_RS38225 (WP_053237592.1, 706 aa)
- InfB, Translation initiation factor IF-2, a GTPase (COG0532): DB32_RS49965 (WP_053233431.1, 936 aa)
- PrfB, Protein chain release factor PrfB (COG1186): DB32_RS11030 (WP_075097505.1, 142 aa), DB32_RS26470 (WP_240481364.1, 380 aa)
- PrfC, Peptide chain release factor RF-3 (COG4108): DB32_RS24385 (WP_053235043.1, 532 aa)
Not found in this genome: SUI2 (COG1093), GCD2 (COG1184), eRF1 (COG1503), GCD7 (COG1601), TIF6 (COG1976), EFB1 (COG2092), SelB (COG3276), TEF1 (COG5256), GCD11 (COG5257)
